One subsystem of AGORA2 Citrobacter freundii FDAARGOS 73, a genome-scale metabolic model of Citrobacter freundii FDAARGOS 73, version 2.01: 7 reactions and 11 genes.

1. b-galactosidase, EC 3.2.1.23
   Water + Lactose => D-Galactose + D-glucose  (cytosol)
   Genes: Citrobacter_freundii_FDAARGOS_73__.RAST.CDS.455

2. Galactokinase, EC 2.7.1.6
   ATP + D-Galactose => ADP + D-galactopyranose 1-phosphate + proton  (cytosol)
   Genes: Citrobacter_freundii_FDAARGOS_73__.RAST.CDS.865

3. Galactose-1-Phosphate Uridylyltransferase, EC 2.7.7.10, 2.7.7.64
   D-galactopyranose 1-phosphate + proton + UTP <=> Diphosphate + UDP-D-galactose(2-)  (cytosol)
   Genes: Citrobacter_freundii_FDAARGOS_73__.RAST.CDS.866

4. UDPglucose 4-Epimerase, EC 5.1.3.2
   UDPglucose <=> UDP-D-galactose(2-)  (cytosol)
   Genes: Citrobacter_freundii_FDAARGOS_73__.RAST.CDS.2335 or Citrobacter_freundii_FDAARGOS_73__.RAST.CDS.867 or Citrobacter_freundii_FDAARGOS_73__.RAST.CDS.2999

5. UDPglucose-Hexose-1-Phosphate Uridylyltransferase, EC 2.7.7.12
   D-galactopyranose 1-phosphate + UDPglucose <=> D-Glucose 1-phosphate + UDP-D-galactose(2-)  (cytosol)

6. UTP-Glucose-1-Phosphate Uridylyltransferase, EC 2.7.7.9
   D-Glucose 1-phosphate + proton + UTP <=> Diphosphate + UDPglucose  (cytosol)
   Genes: Citrobacter_freundii_FDAARGOS_73__.RAST.CDS.1881 or Citrobacter_freundii_FDAARGOS_73__.RAST.CDS.2334

7. Tagatose-bisphosphate aldolase, EC 4.1.2.40
   D-Tagatose 1,6-biphosphate <=> Dihydroxyacetone phosphate + Glyceraldehyde 3-phosphate  (cytosol)
   Genes: Citrobacter_freundii_FDAARGOS_73__.RAST.CDS.3763 or Citrobacter_freundii_FDAARGOS_73__.RAST.CDS.4235 or Citrobacter_freundii_FDAARGOS_73__.RAST.CDS.4236

Genes: Citrobacter_freundii_FDAARGOS_73__.RAST.CDS.865, Citrobacter_freundii_FDAARGOS_73__.RAST.CDS.866, Citrobacter_freundii_FDAARGOS_73__.RAST.CDS.1881, Citrobacter_freundii_FDAARGOS_73__.RAST.CDS.2334, Citrobacter_freundii_FDAARGOS_73__.RAST.CDS.455, Citrobacter_freundii_FDAARGOS_73__.RAST.CDS.3763, Citrobacter_freundii_FDAARGOS_73__.RAST.CDS.4235, Citrobacter_freundii_FDAARGOS_73__.RAST.CDS.4236, Citrobacter_freundii_FDAARGOS_73__.RAST.CDS.2335, Citrobacter_freundii_FDAARGOS_73__.RAST.CDS.867, Citrobacter_freundii_FDAARGOS_73__.RAST.CDS.2999

Subsystem: Galactose metabolism